Organism: Escherichia coli O139:H28 str. E24377A. Proteins placed by automatic annotation (unreviewed entries).

Sub-pathway: glutathione from L-cysteine and L-glutamate
Step 2 of 2: glutathione synthase (EC 6.3.2.3). Genes: gshB (EcE24377A_3290, A7ZR70)
  gamma-L-glutamyl-L-cysteine + glycine + ATP = glutathione + ADP + phosphate + H(+) [RHEA:13557]

Pathway: glutathione biosynthesis (sulfur metabolism) in Escherichia coli O139:H28 str. E24377A.
